One subsystem of EMBL GEMs Meiothermus chliarophilus DSM 9957, a genome-scale metabolic model of Meiothermus chliarophilus DSM 9957: 3 reactions and 3 genes.
The model file names no subsystems; reactions are grouped by the subsystem or pathway that their identifiers have in BiGG, VMH, KEGG or MetaCyc, so a group may be only a fragment of its pathway.

1. Adenosine 5'-phosphosulfate reductase;, EC 1.8.4.10
   Adenosine 5'-phosphosulfate + Reduced thioredoxin => AMP + 2 H+ + Sulfite + Oxidized thioredoxin  (cytosol)
   Genes: WP_051304077.1

2. Sulfite reductase (menaquinol) periplasmic
   3 Menaquinol 8 [cytosol] + 2 H+ [periplasm] + Sulfite [periplasm] => 3 Menaquinone 8 [cytosol] + 3 H2O [periplasm] + Hydrogen sulfide [periplasm]
   Genes: WP_013158408.1 and WP_027892265.1

3. Sulfite reductase (cytochrome) periplasmic
   8 H+ + Sulfite + 6 Periplasmic cytochromes c type - reduced => 3 H2O + Hydrogen sulfide + 6 Periplasmic cytochromes c type oxidized  (periplasm)
   Genes: WP_013158408.1

Subsystem: Sulfur metabolism